Organism: Streptomyces chattanoogensis. Proteins placed by automatic annotation (unreviewed entries).

Sub-pathway: L-valine from pyruvate
Step 1 of 4: acetolactate synthase (EC 2.2.1.6). Genes: ADL29_02790 (A0A0N0Y047), ADL29_02795 (A0A0N0Y237)
  2 pyruvate + H(+) = (2S)-2-acetolactate + CO2 [RHEA:25249]
Step 2 of 4: ketol-acid reductoisomerase (NADP(+)) (EC 1.1.1.86); ketol-acid reductoisomerase [NAD(P)(+)] (EC 1.1.1.383). Genes: ilvC (ADL29_02800, A0A0N1K055)
  (2R)-2,3-dihydroxy-3-methylbutanoate + NADP(+) = (2S)-2-acetolactate + NADPH + H(+) [RHEA:22068]
  (2R,3R)-2,3-dihydroxy-3-methylpentanoate + NADP(+) = (S)-2-ethyl-2-hydroxy-3-oxobutanoate + NADPH + H(+) [RHEA:13493]
Step 3 of 4: dihydroxy-acid dehydratase (EC 4.2.1.9). Genes: ilvD (ADL29_05820, A0A0N1JZM5)
  (2R,3R)-2,3-dihydroxy-3-methylpentanoate = (S)-3-methyl-2-oxopentanoate + H2O [RHEA:27694]
  (2R)-2,3-dihydroxy-3-methylbutanoate = 3-methyl-2-oxobutanoate + H2O [RHEA:24809]
Step 4 of 4: branched-chain-amino-acid transaminase (EC 2.6.1.42). Genes: ADL29_02870 (A0A0N0H4H2)
  L-valine + 2-oxoglutarate = 3-methyl-2-oxobutanoate + L-glutamate [RHEA:24813]
  L-leucine + 2-oxoglutarate = 4-methyl-2-oxopentanoate + L-glutamate [RHEA:18321]
  L-isoleucine + 2-oxoglutarate = (S)-3-methyl-2-oxopentanoate + L-glutamate [RHEA:24801]

Pathway: L-valine biosynthesis (amino-acid biosynthesis) in Streptomyces chattanoogensis.
